Molybdopterin biosynthesis in Muricoccus roseus

Class: Cofactor biosynthesis. Proteins placed by automatic annotation (unreviewed entries).

Member: molybdopterin synthase (EC 2.8.1.12). Genes: SAMN02745194_01897 (A0A1M6H1Y1)
  2 [molybdopterin-synthase sulfur-carrier protein]-C-terminal-Gly-aminoethanethioate + cyclic pyranopterin phosphate + H2O = molybdopterin + 2 [molybdopterin-synthase sulfur-carrier protein]-C-terminal Gly-Gly + 2 H(+) [RHEA:26333]
Member: molybdopterin adenylyltransferase (EC 2.7.7.75). Genes: SAMN02745194_03699 (A0A1M6N3Z4)
  molybdopterin + ATP + H(+) = adenylyl-molybdopterin + diphosphate [RHEA:31331]
Member: molybdopterin molybdotransferase (EC 2.10.1.1). Genes: SAMN02745194_03704 (A0A1M6N497), SAMN02745194_04395 (A0A1M6QF57)
  adenylyl-molybdopterin + molybdate = Mo-molybdopterin + AMP + H(+) [RHEA:35047]
Member: GTP 3',8-cyclase (EC 4.1.99.22). Genes: moaA (SAMN02745194_00467, A0A1M6BF93)
  GTP + AH2 + S-adenosyl-L-methionine = (8S)-3',8-cyclo-7,8-dihydroguanosine 5'-triphosphate + 5'-deoxyadenosine + L-methionine + A + H(+) [RHEA:49576]
Member: cyclic pyranopterin monophosphate synthase (EC 4.6.1.17). Genes: moaC (SAMN02745194_04394, A0A1M6QEX4)
  (8S)-3',8-cyclo-7,8-dihydroguanosine 5'-triphosphate = cyclic pyranopterin phosphate + diphosphate [RHEA:49580]
Other members. Genes: SAMN02745194_00573 (A0A1M6C3J2)
